Ubiquinone and other terpenoid-quinone biosynthesis - Cutibacterium equinum
KEGG pathway cequ00130
Organism: Cutibacterium equinum (Prokaryotes > Bacteria > Actinomycetota > Cutibacterium)
Genes are placed on KEGG's reference pathway by orthology. The organism may not use every step.
Class: Metabolism > Metabolism of cofactors and vitamins

## Menaquinone biosynthesis, chorismate (+ polyprenyl-PP) => menaquinol (module M00116, partly present)
Step 1: Chorismate <=> Isochorismate (R01717, EC 5.4.4.2). Catalysed by menaquinone-specific isochorismate synthase: O6R08_08880, O6R08_03995.
Step 2: Isochorismate => 2-Succinyl-5-enolpyruvyl-6-hydroxy-3-cyclohexene-1-carboxylate. Isochorismate + 2-Oxoglutarate <=> 2-Succinyl-5-enolpyruvyl-6-hydroxy-3-cyclohexene-1-carboxylate + CO2 (R08165, EC 2.2.1.9). Catalysed by 2-succinyl-5-enolpyruvyl-6-hydroxy-3-cyclohexene-1-carboxylate synthase: menD (O6R08_03990).
Step 3: 2-Succinyl-5-enolpyruvyl-6-hydroxy-3-cyclohexene-1-carboxylate => (1R,6R)-6-Hydroxy-2-succinylcyclohexa-2,4-diene-1-carboxylate. Reaction R08166. No gene is listed for this step.
Step 4: (1R,6R)-6-Hydroxy-2-succinylcyclohexa-2,4-diene-1-carboxylate => 2-Succinylbenzoate. 2-Succinylbenzoate + H2O <=> (1R,6R)-6-Hydroxy-2-succinylcyclohexa-2,4-diene-1-carboxylate (R04031, EC 4.2.1.113). Catalysed by o-succinylbenzoate synthase: O6R08_03985.
Step 5: 2-Succinylbenzoate => 2-Succinylbenzoyl-CoA. ATP + 2-Succinylbenzoate + CoA <=> AMP + Diphosphate + 2-Succinylbenzoyl-CoA (R04030, EC 6.2.1.26). Catalysed by o-succinylbenzoate---CoA ligase: O6R08_04000.
Step 6: 2-Succinylbenzoyl-CoA <=> 1,4-Dihydroxy-2-naphthoyl-CoA. 2-Succinylbenzoyl-CoA <=> 1,4-Dihydroxy-2-naphthoyl-CoA + H2O (R07263, EC 4.1.3.36). Catalysed by naphthoate synthase: O6R08_04005.
Step 7: 1,4-Dihydroxy-2-naphthoyl-CoA => 1,4-Dihydroxy-2-naphthoate. Reaction R07262. No gene is listed for this step.
Step 8: 1,4-Dihydroxy-2-naphthoate + all-trans-Polyprenyl diphosphate => Demethylmenaquinol. all-trans-Polyprenyl diphosphate + 1,4-Dihydroxy-2-naphthoate <=> Demethylmenaquinol + Diphosphate + CO2 (R10757, EC 2.5.1.74). Catalysed by 1,4-dihydroxy-2-naphthoate polyprenyltransferase: O6R08_08910.
Step 9: Demethylmenaquinol => Menaquinol. Demethylmenaquinol + S-Adenosyl-L-methionine <=> Menaquinol + S-Adenosyl-L-homocysteine (R09736, EC 2.1.1.163). Catalysed by demethylmenaquinone methyltransferase / 2-methoxy-6-polyprenyl-1,4-benzoquinol methylase: O6R08_08895.

## Further reactions
2-Methoxy-6-all-trans-polyprenyl-1,4-benzoquinol => 5-Methoxy-2-methyl-3-(all-trans-polyprenyl)benzene-1,4-diol. S-Adenosyl-L-methionine + 2-Methoxy-6-all-trans-polyprenyl-1,4-benzoquinol <=> S-Adenosyl-L-homocysteine + 5-Methoxy-2-methyl-3-(all-trans-polyprenyl)benzene-1,4-diol (R09737, EC 2.1.1.201). Catalysed by demethylmenaquinone methyltransferase / 2-methoxy-6-polyprenyl-1,4-benzoquinol methylase: O6R08_08895.
2-Polyprenyl-6-methoxy-1,4-benzoquinone + S-Adenosyl-L-methionine <=> 2-Polyprenyl-3-methyl-6-methoxy-1,4-benzoquinone + S-Adenosyl-L-homocysteine (R08774). Catalysed by demethylmenaquinone methyltransferase / 2-methoxy-6-polyprenyl-1,4-benzoquinol methylase: O6R08_08895.
